Fructose and mannose metabolism - Cloacibacillus porcorum
KEGG pathway cpor00051
Organism: Cloacibacillus porcorum (Prokaryotes > Bacteria > Synergistota > Cloacibacillus)
Derived from the reference map by orthology, which does not show that the pathway is active here.
Class: Metabolism > Carbohydrate metabolism

Reactions
  D-Mannose 6-phosphate <=> D-Mannose 1-phosphate (R01818, EC 5.4.2.8). Catalysed by phosphomannomutase / phosphoglucomutase: BED41_14090.
  D-Fructose 6-phosphate => D-Fructose 1,6-bisphosphate. ATP + D-Fructose 6-phosphate <=> ADP + D-Fructose 1,6-bisphosphate (R00756, EC 2.7.1.11). Catalysed by 6-phosphofructokinase 1: BED41_06970.
  D-Fructose 1,6-bisphosphate => D-Fructose 6-phosphate. D-Fructose 1,6-bisphosphate + H2O <=> D-Fructose 6-phosphate + Orthophosphate (R00762, EC 3.1.3.11). Catalysed by fructose-1,6-bisphosphatase II: BED41_09510.
  D-Fructose 1,6-bisphosphate <=> D-Glyceraldehyde 3-phosphate. D-Fructose 1,6-bisphosphate <=> Glycerone phosphate + D-Glyceraldehyde 3-phosphate (R01068, EC 4.1.2.13). Catalysed by fructose-bisphosphate aldolase, class II: BED41_12205.
  D-Glyceraldehyde 3-phosphate <=> Glycerone phosphate (R01015, EC 5.3.1.1). Catalysed by triosephosphate isomerase (TIM): BED41_07660.
  D-Fructose 1-phosphate <=> Glycerone phosphate + D-Glyceraldehyde (R02568, EC 4.1.2.13). Catalysed by fructose-bisphosphate aldolase, class II: BED41_12205.
  L-Fuculose 1-phosphate => (S)-Lactaldehyde + Glycerone phosphate. L-Fuculose 1-phosphate <=> Glycerone phosphate + (S)-Lactaldehyde (R02262, EC 4.1.2.17). Catalysed by L-fuculose-phosphate aldolase: BED41_04255.

Compounds on the reference map, across all species
D-Fructose 6-phosphate; D-Fructose; GDP-mannose; Glycerone phosphate; D-Glyceraldehyde 3-phosphate; D-Mannose; (S)-Lactate; L-Sorbose; alpha-D-Glucose; D-Mannose 6-phosphate; GDP-L-fucose; D-Fructose 1,6-bisphosphate; Mannitol; (S)-Lactaldehyde; Mannan; L-Rhamnose; D-Glyceraldehyde; D-Mannose 1-phosphate; D-Mannitol 1-phosphate; beta-D-Fructose 2,6-bisphosphate; D-Sorbitol; L-Rhamnulose; GDP-D-mannuronate; L-Fucose; D-Fructose 1-phosphate; Sorbitol 6-phosphate; L-Fuculose 1-phosphate; L-Rhamnulose 1-phosphate; GDP-4-dehydro-6-deoxy-D-mannose; Fructan; D-Allose; L-Fuconate; L-Fuculose; (Alginate)n; L-Rhamnonate; L-Rhamnofuranose; 1,4-beta-D-Mannan; Sorbose 1-phosphate; D-Allose 6-phosphate; GDP-6-deoxy-D-talose; L-Fucose 1-phosphate; L-Rhamnono-1,4-lactone; GDP-6-deoxy-D-mannose; beta-D-Fructose 2-phosphate; 2-Dehydro-3-deoxy-L-fuconate; 2-Dehydro-3-deoxy-L-rhamnonate; (beta-D-Mannuronate)n; Oligouronide with 4-deoxy-alpha-L-erythro-hex-4-enopyranuronosyl group; ADP-mannose; 2-(alpha-D-Mannosyl)-3-phosphoglycerate; 2-O-(alpha-D-Mannosyl)-D-glycerate; L-Fucono-1,5-lactone; D-Allulose 6-phosphate; 2,4-Diketo-3-deoxy-L-fuconate; beta-L-Fucopyranose

Related pathways
  Glycolysis / Gluconeogenesis; Galactose metabolism; Ascorbate and aldarate metabolism; Amino sugar and nucleotide sugar metabolism; Pyruvate metabolism
